Purine synthesis in Acetivibrio cellulolyticus CD2
Subsystem of AGORA2 Acetivibrio cellulolyticus CD2, a genome-scale metabolic model of Acetivibrio cellulolyticus CD2, version 2.01. It holds 11 reactions and 11 genes.

1. adenylsuccinate lyase, EC 4.3.2.2
   N6-(1,2-Dicarboxyethyl)-AMP <=> AMP + Fumarate  (cytosol)
   Genes: ACECE_RS0219705

2. adenylosuccinate lyase, EC 4.3.2.2
   (S)-2-[5-Amino-1-(5-phospho-D-ribosyl)imidazole-4-carboxamido]succinate <=> 5-Amino-1-(5-Phospho-D-ribosyl)imidazole-4-carboxamide + Fumarate  (cytosol)
   Genes: ACECE_RS0219705

3. Phosphoribosylaminoimidazolecarboxamide Formyltransferase, EC 2.1.2.3
   10-Formyltetrahydrofolate + 5-Amino-1-(5-Phospho-D-ribosyl)imidazole-4-carboxamide <=> 5-Formamido-1-(5-phospho-D-ribosyl)imidazole-4-carboxamide + 5,6,7,8-Tetrahydrofolate  (cytosol)
   Genes: (ACECE_RS0214070 or ACECE_RS0220885) and (ACECE_RS0214070 or ACECE_RS0220885)

4. IMP Cyclohydrolase, EC 2.1.2.3, 3.5.4.10
   Water + IMP <=> 5-Formamido-1-(5-phospho-D-ribosyl)imidazole-4-carboxamide  (cytosol)
   Genes: (ACECE_RS0220885 or ACECE_RS0214070) and (ACECE_RS0214070 or ACECE_RS0220885)

5. Glutamine Phosphoribosyldiphosphate Amidotransferase, EC 2.4.2.14
   L-glutamine + Water + 5-Phospho-alpha-D-ribose 1-diphosphate => L-glutamate + Diphosphate + 5-Phospho-beta-D-ribosylamine  (cytosol)
   Genes: ACECE_RS0214055 or ACECE_RS0205790

6. phosphoribosylglycinamide synthetase, EC 6.3.4.13
   ATP + Glycine + 5-Phospho-beta-D-ribosylamine => ADP + N1-(5-Phospho-D-ribosyl)glycinamide + proton + hydrogenphosphate  (cytosol)
   Genes: ACECE_RS0214075

7. phosphoribosylglycinamide formyltransferase, irreversible, EC 2.1.2.2
   10-Formyltetrahydrofolate + N1-(5-Phospho-D-ribosyl)glycinamide => N2-Formyl-N1-(5-phospho-D-ribosyl)glycinamide + proton + 5,6,7,8-Tetrahydrofolate  (cytosol)
   Genes: ACECE_RS0214065

8. Phosphoribosylformylglycinamidine Synthase, EC 6.3.5.3
   ATP + N2-Formyl-N1-(5-phospho-D-ribosyl)glycinamide + L-glutamine + Water => ADP + 2-(Formamido)-N1-(5-phospho-D-ribosyl)acetamidine + L-glutamate + proton + hydrogenphosphate  (cytosol)
   Genes: ACECE_RS0225035 and unknown gene and ACECE_RS0225035

9. phosphoribosylaminoimidazole synthase, EC 6.3.3.1
   ATP + 2-(Formamido)-N1-(5-phospho-D-ribosyl)acetamidine => ADP + 5-amino-1-(5-phospho-D-ribosyl)imidazole + 2 proton + hydrogenphosphate  (cytosol)
   Genes: ACECE_RS0214060

10. Phosphoribosylaminoimidazole carboxylase, EC 4.1.1.21
   5-amino-1-(5-phospho-D-ribosyl)imidazole + ATP + Bicarbonate => 5-amino-1-(5-phospho-D-ribosyl)imidazole-4-carboxylate + ADP + proton + hydrogenphosphate  (cytosol)
   Genes: ACECE_RS0214050 and unknown gene

11. phosphoribosylaminoimidazolesuccinocarboxamide synthase, EC 6.3.2.6
   5-amino-1-(5-phospho-D-ribosyl)imidazole-4-carboxylate + L-aspartate + ATP => (S)-2-[5-Amino-1-(5-phospho-D-ribosyl)imidazole-4-carboxamido]succinate + ADP + proton + hydrogenphosphate  (cytosol)
   Genes: ACECE_RS0209325